AMP biosynthesis via salvage pathway in Zymoseptoria tritici ST99CH_3D7

Class: Purine metabolism. Proteins placed by automatic annotation (unreviewed entries).

Sub-pathway: AMP from adenine
Step 1 of 1: adenine phosphoribosyltransferase (EC 2.4.2.7). Genes: ZT3D7_G22 (A0A1X7RBR6)
  AMP + diphosphate = 5-phospho-alpha-D-ribose 1-diphosphate + adenine [RHEA:16609]

Sub-pathway: AMP from adenosine
Step 1 of 1: adenosine kinase (EC 2.7.1.20). Genes: ZT3D7_G3260 (A0A1X7RLL9)
  adenosine + ATP = AMP + ADP + H(+) [RHEA:20824]
